Organism: Oryza sativa ssp. japonica
Source: MapMan bin assignment (PLAZA 5.0)

Genes assigned to this bin (1):
- LOC4326644 (ubiquitin-like modifier-activating enzyme atg7)

MapMan bin: Protein homeostasis > autophagy > phagophore expansion > ATG8/12-activating E1 protein (ATG7)
Identifier: 19.3.3.2
Parent bin: Protein homeostasis > autophagy > phagophore expansion
